Ubiquinone and other terpenoid-quinone biosynthesis - Hippocampus comes (tiger tail seahorse)
KEGG pathway hcq00130
Organism: Hippocampus comes (tiger tail seahorse) (Eukaryotes > Animals > Fishes > other Teleostei)
Projected from a reference pathway through KEGG orthologs, so not all of it need apply to this organism.
Class: Metabolism > Metabolism of cofactors and vitamins

Ubiquinone (UQ), also called coenzyme Q, and plastoquinone (PQ) are electron carriers in oxidative phosphorylation and photosynthesis, respectively. The quinoid nucleus of ubiquinone is derived from the shikimate pathway; 4-hydroxybenzoate is directly formed from chorismate in bacteria, while it can be formed from either chorismate or tyrosine in yeast. The following biosynthesis of terpenoid moiety involves reactions of prenylation, decarboxylation, and three hydroxylations alternating with three methylations. The order of these reactions are somewhat different between bacteria and yeast. Phylloquinone (vitamin K1), menaquinone (vitamin K2), and tocopherol (vitamin E) are fat-soluble vitamins. Phylloquinone is a compound present in all photosynthetic plants serving as a cofactor for photosystem I-mediated electron transport. Menaquinone is an obligatory component of the electron-transfer pathway in bacteria.

Ubiquinone biosynthesis, eukaryotes, 4-hydroxybenzoate + polyprenyl-PP => ubiquinone (module M00128, complete in this genome):
Step 1: 4-Hydroxybenzoate + all-trans-Polyprenyl diphosphate => 4-Hydroxy-3-polyprenylbenzoate. all-trans-Polyprenyl diphosphate + 4-Hydroxybenzoate <=> 4-Hydroxy-3-polyprenylbenzoate + Diphosphate (R05000, EC 2.5.1.39). Catalysed by 4-hydroxybenzoate polyprenyltransferase: coq2 (109519567).
Step 2: 4-Hydroxy-3-polyprenylbenzoate => 3,4-Dihydroxy-5-polyprenylbenzoate. 4-Hydroxy-3-polyprenylbenzoate + 2 Reduced [2Fe-2S] ferredoxin + Oxygen + 2 H+ <=> 3,4-Dihydroxy-5-polyprenylbenzoate + 2 Oxidized [2Fe-2S] ferredoxin + H2O (R08770, EC 1.14.15.45). Catalysed by 4-hydroxy-3-polyprenylbenzoate 5-hydroxylase / 2-methoxy-6-polyprenylphenol 4-hydroxylase: coq6 (109513213).
Step 3: 3,4-Dihydroxy-5-polyprenylbenzoate => 3-Methoxy-4-hydroxy-5-polyprenylbenzoate. 3,4-Dihydroxy-5-polyprenylbenzoate + S-Adenosyl-L-methionine <=> 3-Methoxy-4-hydroxy-5-polyprenylbenzoate + S-Adenosyl-L-homocysteine (R08771, EC 2.1.1.114). Catalysed by polyprenyldihydroxybenzoate methyltransferase / 3-demethylubiquinol 3-O-methyltransferase: coq3 (109507095).
Step 4: 3-Methoxy-4-hydroxy-5-polyprenylbenzoate => 2-Polyprenyl-6-methoxyphenol. 3-Methoxy-4-hydroxy-5-polyprenylbenzoate <=> 2-Polyprenyl-6-methoxyphenol + CO2 (R08772, EC 4.1.1.130). Catalysed by 4-hydroxy-3-methoxy-5-polyprenylbenzoate decarboxylase: coq4 (109520408).
Step 5: 2-Polyprenyl-6-methoxyphenol => 2-Methoxy-6-all-trans-polyprenyl-1,4-benzoquinol. 2-Polyprenyl-6-methoxyphenol + 2 Reduced [2Fe-2S] ferredoxin + Oxygen + 2 H+ <=> 2-Methoxy-6-all-trans-polyprenyl-1,4-benzoquinol + 2 Oxidized [2Fe-2S] ferredoxin + H2O (R13426, EC 1.14.15.46). Catalysed by 4-hydroxy-3-polyprenylbenzoate 5-hydroxylase / 2-methoxy-6-polyprenylphenol 4-hydroxylase: coq6.
Step 6: 2-Methoxy-6-all-trans-polyprenyl-1,4-benzoquinol => 5-Methoxy-2-methyl-3-(all-trans-polyprenyl)benzene-1,4-diol. S-Adenosyl-L-methionine + 2-Methoxy-6-all-trans-polyprenyl-1,4-benzoquinol <=> S-Adenosyl-L-homocysteine + 5-Methoxy-2-methyl-3-(all-trans-polyprenyl)benzene-1,4-diol (R09737, EC 2.1.1.201). Catalysed by 2-methoxy-6-polyprenyl-1,4-benzoquinol methylase: coq5 (109513474).
Step 7: 5-Methoxy-2-methyl-3-(all-trans-polyprenyl)benzene-1,4-diol <=> 2-Polyprenyl-3-methyl-6-methoxy-1,4-benzoquinone. Reaction R13456. No gene is listed for this step.
Step 8: 2-Polyprenyl-3-methyl-6-methoxy-1,4-benzoquinone => 2-Polyprenyl-3-methyl-5-hydroxy-6-methoxy-1,4-benzoquinone. 2-Polyprenyl-3-methyl-6-methoxy-1,4-benzoquinone + NADH + Oxygen <=> 2-Polyprenyl-3-methyl-5-hydroxy-6-methoxy-1,4-benzoquinone + NAD+ + H2O (R13408, EC 1.14.13.253). Catalysed by 3-demethoxyubiquinone 3-hydroxylase (NADH): coq7 (109527229).
Step 9: 2-Polyprenyl-3-methyl-5-hydroxy-6-methoxy-1,4-benzoquinone <=> Ubiquinone. 2-Polyprenyl-3-methyl-5-hydroxy-6-methoxy-1,4-benzoquinone + S-Adenosyl-L-methionine <=> Ubiquinone + S-Adenosyl-L-homocysteine (R08781, EC 2.1.1.64). Catalysed by polyprenyldihydroxybenzoate methyltransferase / 3-demethylubiquinol 3-O-methyltransferase: coq3.

Further reactions:
5-Methoxy-2-methyl-3-(all-trans-polyprenyl)benzene-1,4-diol => 3-Demethylubiquinol. 5-Methoxy-2-methyl-3-(all-trans-polyprenyl)benzene-1,4-diol + Reduced acceptor + Oxygen <=> 3-Demethylubiquinol + Acceptor + H2O (R12067, EC 1.14.99.60). Catalysed by 3-demethoxyubiquinol 3-hydroxylase: coq7.
Phylloquinol => Vitamin K1 epoxide. Gla protein + Vitamin K1 epoxide + H2O <=> Gla protein precursor + Phylloquinol + CO2 + Oxygen (R05144, EC 4.1.1.90). Catalysed by vitamin K-dependent gamma-carboxylase: ggcx (109513153).
Vitamin K1 epoxide => Phylloquinone. Phylloquinone + Oxidized dithiothreitol + H2O <=> Vitamin K1 epoxide + Dithiothreitol (R03511, EC 1.17.4.4). Catalysed by vitamin-K-epoxide reductase (warfarin-sensitive): vkorc1l1 (109508799), vkorc1 (109524007).
Phylloquinone => Phylloquinol. Phylloquinone + NADH + H+ <=> Phylloquinol + NAD+ (R03816, EC 1.6.5.2). Catalysed by NAD(P)H dehydrogenase (quinone): nqo1 (109514341).
Links 2-Polyprenyl-3-methyl-6-methoxy-1,4-benzoquinone and 2-Polyprenyl-3-methyl-5-hydroxy-6-methoxy-1,4-benzoquinone. 2-Polyprenyl-3-methyl-6-methoxy-1,4-benzoquinone + Reduced acceptor + Oxygen <=> 2-Polyprenyl-3-methyl-5-hydroxy-6-methoxy-1,4-benzoquinone + Acceptor + H2O (R08775, EC 1.14.13.-). Catalysed by 3-demethoxyubiquinol 3-hydroxylase: coq7.
Menaquinol => 2,3-Epoxymenaquinone. 2,3-Epoxymenaquinone + Gla protein + H2O <=> Menaquinol + Gla protein precursor + CO2 + Oxygen (R09991, EC 4.1.1.90). Catalysed by vitamin K-dependent gamma-carboxylase: ggcx.
2,3-Epoxymenaquinone => Menaquinone. 2,3-Epoxymenaquinone + Dithiothreitol <=> Menaquinone + Oxidized dithiothreitol + H2O (R09992, EC 1.17.4.4). Catalysed by vitamin-K-epoxide reductase (warfarin-sensitive): vkorc1l1, vkorc1.
Menaquinone => Menaquinol. Menaquinone + H+ + NADH <=> Menaquinol + NAD+ (R02964, EC 1.6.5.2). Catalysed by NAD(P)H dehydrogenase (quinone): nqo1.
L-Tyrosine => 3-(4-Hydroxyphenyl)pyruvate. L-Tyrosine + 2-Oxoglutarate <=> 3-(4-Hydroxyphenyl)pyruvate + L-Glutamate (R00734, EC 2.6.1.5). Catalysed by tyrosine aminotransferase: tat (109513048).
3-(4-Hydroxyphenyl)pyruvate => Homogentisate. 3-(4-Hydroxyphenyl)pyruvate + Oxygen <=> Homogentisate + CO2 (R02521, EC 1.13.11.27). Catalysed by 4-hydroxyphenylpyruvate dioxygenase: hpdb (109511580), hpda (109531114).
2-Hexaprenyl-3-methyl-5-hydroxy-6-methoxy-1,4-benzoquinone => Ubiquinone. 2-Hexaprenyl-3-methyl-5-hydroxy-6-methoxy-1,4-benzoquinone + S-Adenosyl-L-methionine <=> Ubiquinone-6 + S-Adenosyl-L-homocysteine (R02175, EC 2.1.1.64). Catalysed by polyprenyldihydroxybenzoate methyltransferase / 3-demethylubiquinol 3-O-methyltransferase: coq3.
S-Adenosyl-L-methionine + 3-Demethylubiquinone-9 <=> S-Adenosyl-L-homocysteine + Ubiquinone-9 (R07235, EC 2.1.1.64). Catalysed by polyprenyldihydroxybenzoate methyltransferase / 3-demethylubiquinol 3-O-methyltransferase: coq3.
2-Polyprenyl-6-methoxyphenol + Oxygen <=> 2-Polyprenyl-6-methoxy-1,4-benzoquinone + H2O (R08773, EC 1.14.13.-). Catalysed by 4-hydroxy-3-polyprenylbenzoate 5-hydroxylase / 2-methoxy-6-polyprenylphenol 4-hydroxylase: coq6.
2-Polyprenyl-6-methoxy-1,4-benzoquinone + S-Adenosyl-L-methionine <=> 2-Polyprenyl-3-methyl-6-methoxy-1,4-benzoquinone + S-Adenosyl-L-homocysteine (R08774). Catalysed by 2-methoxy-6-polyprenyl-1,4-benzoquinol methylase: coq5.

Compounds on the reference map, across all species:
L-Tyrosine; 4-Hydroxybenzoate; p-Coumaroyl-CoA; Chorismate; Geranyl diphosphate; Geranylgeranyl diphosphate; Ubiquinol; Ubiquinone; trans-Cinnamate; Homogentisate; 4-Coumarate; Menaquinone; Isochorismate; 3-(4-Hydroxyphenyl)pyruvate; Phylloquinone; alpha-Tocopherol; gamma-Tocopherol; 2-Succinylbenzoate; 4-Hydroxybenzoyl-CoA; 2-Succinylbenzoyl-CoA; Phylloquinol; 1,4-Dihydroxy-2-naphthoate; (R)-3-(4-Hydroxyphenyl)lactate; 4-(beta-D-Glucosyloxy)benzoate; all-trans-Nonaprenyl diphosphate; Phytyl diphosphate; 2-Polyprenylphenol; (1R,6R)-6-Hydroxy-2-succinylcyclohexa-2,4-diene-1-carboxylate; Menaquinol; all-trans-Polyprenyl diphosphate; 4-Hydroxy-3-polyprenylbenzoate; Vitamin K1 epoxide; Spirodilactone; Geranylhydroquinone; 2-Phytyl-1,4-naphthoquinone; delta-Tocopherol; beta-Tocopherol; alpha-Tocotrienol; beta-Tocotrienol; gamma-Tocotrienol; delta-Tocotrienol; 1,4-Dihydroxy-2-naphthoyl-CoA; 2-Methyl-6-phytylquinol; 2,3-Dimethyl-5-phytylquinol; 2-Succinyl-5-enolpyruvyl-6-hydroxy-3-cyclohexene-1-carboxylate; Plastoquinol-9; Futalosine; Dehypoxanthine futalosine; Cyclic dehypoxanthine futalosine; 1,4-Dihydroxy-6-naphthoate; Shikonin; 2-Polyprenyl-6-hydroxyphenol; 2-Polyprenyl-6-methoxyphenol; 3,4-Dihydroxy-5-polyprenylbenzoate; 3-Methoxy-4-hydroxy-5-polyprenylbenzoate; 2-Polyprenyl-3-methyl-6-methoxy-1,4-benzoquinone; 2-Polyprenyl-3-methyl-5-hydroxy-6-methoxy-1,4-benzoquinone; 2-Methyl-6-solanyl-1,4-benzoquinol; Geranyl-hydroxybenzoate; 3''-Hydroxy-geranylhydroquinone; Deoxyshikonin; Dihydroechinofuran; Dihydroshikonofuran; Demethylmenaquinol; 2-Methoxy-6-all-trans-polyprenyl-1,4-benzoquinol; 5-Methoxy-2-methyl-3-(all-trans-polyprenyl)benzene-1,4-diol; 2,3-Epoxymenaquinone; 6-Geranylgeranyl-2-methylbenzene-1,4-diol; 6-Geranylgeranyl-2,3-dimethylbenzene-1,4-diol; 3-[(1-Carboxyvinyl)oxy]benzoate; 6-Amino-6-deoxyfutalosine; Demethylphylloquinol; 3-Demethylubiquinol; 2-Carboxy-1,4-naphthoquinone

Modules complete in this genome:
Ubiquinone biosynthesis, eukaryotes, 4-hydroxybenzoate + polyprenyl-PP => ubiquinone (M00128)

Related pathways:
Oxidative phosphorylation; Phenylalanine, tyrosine and tryptophan biosynthesis; Terpenoid backbone biosynthesis
